RNA degradation - Thiohalocapsa sp. PB-PSB1
KEGG pathway thip03018
Organism: Thiohalocapsa sp. PB-PSB1 (Prokaryotes > Bacteria > other Gammaproteobacteria > Thiohalocapsa)
The steps and any description are KEGG's general ones. This genome's genes are matched to them by orthology.
Class: Genetic Information Processing > Folding, sorting and degradation

Genes
  N838_08400: RNA pyrophosphohydrolase [K08311; EC 3.6.1.-]
  rne (N838_15100): ribonuclease E [K08300; EC 3.1.26.12]
  N838_32165: DEAD/DEAH box helicase [K03732; EC 5.6.2.7]
  eno (N838_28705): phosphopyruvate hydratase [K01689; EC 4.2.1.11]
  pnp (N838_10005): polyribonucleotide nucleotidyltransferase [K00962; EC 2.7.7.8]
  N838_18910: DEAD/DEAH box helicase [K11927; EC 5.6.2.7]
  rnr (N838_21660): ribonuclease R [K12573; EC 3.1.13.1]
  N838_20675: DEAD/DEAH box helicase [K05592; EC 5.6.2.7]
  recQ (N838_30780): DNA helicase RecQ [K03654; EC 5.6.2.4]
  rho (N838_32155): transcription termination factor Rho [K03628]
  N838_30555: ATP-dependent 6-phosphofructokinase [K00850; EC 2.7.1.11]
  dnaK (N838_01330): molecular chaperone DnaK [K04043]
  N838_07465: Hsp70 family protein [K04043]
  N838_11120: Hsp70 family protein [K04043]
  groL (N838_16810): chaperonin GroEL [K04077; EC 5.6.1.7]
  hfq (N838_03980): RNA chaperone Hfq [K03666]
  ppk1 (N838_20825): polyphosphate kinase 1 [K00937; EC 2.7.4.1]
  ppk2 (N838_31650): polyphosphate kinase 2 [K22468; EC 2.7.4.34]
  ppk2 (N838_16265): polyphosphate kinase 2 [K22468; EC 2.7.4.34]
  pcnB (N838_17010): polynucleotide adenylyltransferase PcnB [K00970; EC 2.7.7.19]
